Pathway: Sphingolipid metabolism - Bidens hawaiensis
KEGG pathway bhw00600
Organism: Bidens hawaiensis (Eukaryotes > Plants > Eudicots > Daisy family)
Genes are placed on KEGG's reference pathway by orthology. The organism may not use every step.
Only part of this genome's gene assignments is listed here.
Class: Metabolism > Lipid metabolism

[Reactions]
Dihydroceramide => N-Acylsphingosine. Dihydroceramide + 2 Ferrocytochrome b5 + Oxygen + 2 H+ <=> N-Acylsphingosine + 2 Ferricytochrome b5 + 2 H2O (R06519, EC 1.14.19.17). Catalysed by sphingolipid 4-desaturase/C4-monooxygenase: 143568280.
N-Acylsphingosine => Sphingosine. N-Acylsphingosine + H2O <=> Fatty acid + Sphingosine (R01494, EC 3.5.1.23). Catalysed by neutral ceramidase: 143571110.
Dihydroceramide => Sphinganine. Dihydroceramide + H2O <=> Fatty acid + Sphinganine (R06518, EC 3.5.1.23). Catalysed by dihydroceramidase: 143571837, 143577141, 143628845; neutral ceramidase: 143571110.
Phytoceramide => Phytosphingosine. Phytoceramide + H2O <=> Fatty acid + Phytosphingosine (R06528, EC 3.5.1.23). Catalysed by neutral ceramidase: 143571110.
N-Acylsphingosine => Ceramide 1-phosphate. ATP + N-Acylsphingosine <=> ADP + Ceramide 1-phosphate (R01495, EC 2.7.1.138). Catalysed by ceramide kinase: 143552239.
Glucosylceramide => N-Acylsphingosine. Glucosylceramide + H2O <=> D-Glucose + N-Acylsphingosine (R01498, EC 3.2.1.45). Catalysed by non-lysosomal glucosylceramidase: 143571938.
D-Glucosylsphingosine => Sphingosine. D-Glucosylsphingosine + H2O <=> D-Glucose + Sphingosine (R13178, EC 3.2.1.45). Catalysed by non-lysosomal glucosylceramidase: 143571938.

[Modules complete in this genome]
Sphingosine biosynthesis (M00099)
Ceramide biosynthesis (M00094)
